ammonia assimilation cycle I

Organism: Zea mays NC350
Source: MaizeGDB_E2P2_NC350 E2P2 pathway table (computationally predicted pathway/genome database)

Identifier: PWY-6963
Synonyms: GS/GOGAT pathway
Pathway class: Ammonia Assimilation
Sub-pathways: L-glutamine biosynthesis I; L-glutamate biosynthesis IV
Evidence in the reference record: computational

Summary (from the reference record of this pathway):
The primary nitrogen assimilation routes in photosynthetic eukaryotes and prokaryotes are nitrogen fixation, nitrate assimilation, and ammonia assimilation. Ammonia is liberated by photorespiration, protein and amino acid metabolism, and the breakdown of nitrogen transport compounds. The rate of ammonia generation during photorespiration is about 10 times the rate of nitrate assimilation. The ammonia released from photorespiration is immediately re-assimilated via the ammonia assimilation cycle. The net result of this cycle is the conversion of one molecule of ammonia to one molecule of glutamate at the expense of one ATP molecule. The pathway includes two steps catalyzed by glutamine synthetase (GS) and glutamate synthase (also known as glutamine oxoglutarate aminotansferase or GOGAT), and thus is often referred to as the GS/GOGAT pathway. Two types of GOGAT are known in photosynthetic organisms - NADH-dependent, and ferredoxin-dependent. NADH-GOGAT is found in the nucleus of vascular plants, fungi, and diatoms. The ferredoxin-dependent enzyme is only found in Cyanobacteria and photosynthetic eukaryotes (see ammonia assimilation cycle II). An NADPH-dependent version of GOGAT is found in non-photosynthetic bacteria and archaea (see ammonia assimilation cycle III).

Reactions in order:
[L-glutamine biosynthesis I]
1. ammonium + L-glutamate + ATP => H+ + L-glutamine + ADP + phosphate (EC 6.3.1.2; GLUTAMINESYN-RXN)
   enzyme: glutamine synthetase, encoded by Zm00036ab009640, Zm00036ab048500, Zm00036ab056880, Zm00036ab066750, Zm00036ab195950, Zm00036ab259920, Zm00036ab330020, Zm00036ab410790, Zm00036ab445250
[L-glutamate biosynthesis IV]
2. L-glutamine + 2-oxoglutarate + NADH + H+ => 2 L-glutamate + NAD+ (EC 1.4.1.14; GLUTAMATE-SYNTHASE-NADH-RXN)
   enzyme: glutamate synthase (NADH), encoded by Zm00036ab011370, Zm00036ab011380, Zm00036ab098680, Zm00036ab140540, Zm00036ab147760, Zm00036ab160720, Zm00036ab171030, Zm00036ab185450, Zm00036ab287970, Zm00036ab304310, Zm00036ab304320, Zm00036ab304330, Zm00036ab313430, Zm00036ab371560

Genes (23): Zm00036ab009640, Zm00036ab048500, Zm00036ab056880, Zm00036ab066750, Zm00036ab195950, Zm00036ab259920, Zm00036ab330020, Zm00036ab410790, Zm00036ab445250, Zm00036ab011370, Zm00036ab011380, Zm00036ab098680, Zm00036ab140540, Zm00036ab147760, Zm00036ab160720, Zm00036ab171030, Zm00036ab185450, Zm00036ab287970, Zm00036ab304310, Zm00036ab304320, Zm00036ab304330, Zm00036ab313430, Zm00036ab371560
